# Polycomb repressive complex - Phocoena sinus (vaquita)
KEGG pathway psiu03083
Organism: Phocoena sinus (vaquita) (Eukaryotes > Animals > Mammals > Artiodactyla)
Projected from a reference pathway through KEGG orthologs, so not all of it need apply to this organism.
Class: Genetic Information Processing > Chromosome

[Genes]
* SKP1 (116752165): S-phase kinase-associated protein 1 [K03094]
* 116762631: S-phase kinase-associated protein 1-like [K03094]
* CSNK2B (116762817): casein kinase II subunit beta isoform X1 [K03115]
* MAX (116749058): protein max isoform X1 [K04453]
* CREBBP (116739511): CREB-binding protein [K04498; EC 2.3.1.48]
* EP300 (116760164): histone acetyltransferase p300 [K04498; EC 2.3.1.48]
* TFDP1 (116743128): transcription factor Dp-1 [K04683]
* 116751354: LOW QUALITY PROTEIN: histone deacetylase 2-like [K06067; EC 3.5.1.98]
* HDAC1 (116760913): histone deacetylase 1 isoform X1 [K06067; EC 3.5.1.98]
* HDAC2 (116763598): histone deacetylase 2 isoform X1 [K06067; EC 3.5.1.98]
* UBE2D1 (116741850): ubiquitin-conjugating enzyme E2 D1 [K06689; EC 2.3.2.23]
* 116747040: LOW QUALITY PROTEIN: ubiquitin-conjugating enzyme E2 D3-like [K06689; EC 2.3.2.23]
* 116747043: LOW QUALITY PROTEIN: ubiquitin-conjugating enzyme E2 D3-like [K06689; EC 2.3.2.23]
* UBE2D2 (116750966): ubiquitin-conjugating enzyme E2 D2 [K06689; EC 2.3.2.23]
* UBE2D3 (116754160): ubiquitin-conjugating enzyme E2 D3 [K06689; EC 2.3.2.23]
* BAP1 (116762629): ubiquitin carboxyl-terminal hydrolase BAP1 isoform X1 [K08588; EC 3.4.19.12]
* YY1 (116749622): transcriptional repressor protein YY1 [K09201]
* E2F6 (116764199): transcription factor E2F6 isoform X1 [K09390]
* FOXK1 (116739931): forkhead box protein K1 [K09404]
* FOXK2 (116745875): forkhead box protein K2 isoform X1 [K09404]
* OGT (116747278): UDP-N-acetylglucosamine--peptide N-acetylglucosaminyltransferase 110 kDa subunit isoform X1 [K09667; EC 2.4.1.255]
* 116750477: UDP-N-acetylglucosamine--peptide N-acetylglucosaminyltransferase 110 kDa subunit-like [K09667; EC 2.4.1.255]
* 116750490: UDP-N-acetylglucosamine--peptide N-acetylglucosaminyltransferase 110 kDa subunit-like isoform X1 [K09667; EC 2.4.1.255]
* 116751609: UDP-N-acetylglucosamine--peptide N-acetylglucosaminyltransferase 110 kDa subunit-like isoform X1 [K09667; EC 2.4.1.255]
* 116751904: UDP-N-acetylglucosamine--peptide N-acetylglucosaminyltransferase 110 kDa subunit-like [K09667; EC 2.4.1.255]
* 116764082: UDP-N-acetylglucosamine--peptide N-acetylglucosaminyltransferase 110 kDa subunit-like [K09667; EC 2.4.1.255]
* 116755922: LOW QUALITY PROTEIN: lysine-specific demethylase 2B-like [K10276; EC 1.14.11.27]
* KDM2A (116757832): lysine-specific demethylase 2A isoform X1 [K10276; EC 1.14.11.27]
* KDM2B (116765072): lysine-specific demethylase 2B isoform X1 [K10276; EC 1.14.11.27]
* RNF2 (116743804): E3 ubiquitin-protein ligase RING2 [K10695; EC 2.3.2.27]
* RING1 (116761746): E3 ubiquitin-protein ligase RING1 [K10695; EC 2.3.2.27]
* RBBP4 (116750765): histone-binding protein RBBP4 [K10752]
* EZH2 (116759057): histone-lysine N-methyltransferase EZH2 isoform X1 [K11430; EC 2.1.1.356]
* CBX2 (116746450): chromobox protein homolog 2 [K11451]
* CBX4 (116745923): E3 SUMO-protein ligase CBX4 [K11452; EC 2.3.2.-]
* CBX6 (116760736): chromobox protein homolog 6 [K11453]
* CBX7 (116760311): chromobox protein homolog 7 isoform X1 [K11454]
* CBX8 (116745924): chromobox protein homolog 8 [K11455]
* PHC1 (116761006): polyhomeotic-like protein 1 isoform X1 [K11456]
* PHC3 (116753163): polyhomeotic-like protein 3 isoform X1 [K11458]
* BMI1 (116749411): polycomb complex protein BMI-1 [K11459]
* SCMH1 (116763444): polycomb protein SCMH1 isoform X1 [K11461]
* EED (116757849): polycomb protein EED isoform X1 [K11462]
* SUZ12 (116746039): polycomb protein SUZ12 isoform X1 [K11463]
* SCML1 (116746982): sex comb on midleg-like protein 1 isoform X1 [K11464]
* 116750500: sex comb on midleg-like protein 1 [K11464]
* 116747756: LOW QUALITY PROTEIN: sex comb on midleg-like protein 2 [K11465]
* SCML2 (116748022): sex comb on midleg-like protein 2 isoform X1 [K11465]
* PHF1 (116762827): LOW QUALITY PROTEIN: PHD finger protein 1 [K11467]
* YAF2 (116760798): YY1-associated factor 2 isoform X1 [K11468]
* RYBP (116762672): RING1 and YY1-binding protein [K11469]
* PCGF6 (116741899): polycomb group RING finger protein 6 isoform X1 [K11470]
* ASXL3 (116738891): putative Polycomb group protein ASXL3 [K11471]
* ASXL1 (116739816): polycomb group protein ASXL1 isoform X1 [K11471]
* 116759698: LOW QUALITY PROTEIN: putative Polycomb group protein ASXL2 [K11471]
* ASXL2 (116763965): putative Polycomb group protein ASXL2 isoform X1 [K11471]
* JARID2 (116761813): protein Jumonji isoform X1 [K11478]
* AURKB (116746373): aurora kinase B isoform X1 [K11479; EC 2.7.11.1]
* 116749010: aurora kinase B-like [K11479; EC 2.7.11.1]
* MTF2 (116757068): metal-response element-binding transcription factor 2 isoform X1 [K11485]
* PHF19 (116755205): PHD finger protein 19 isoform X1 [K11486]
* PCGF1 (116764363): polycomb group RING finger protein 1 [K11487]
* PCGF3 (116754105): polycomb group RING finger protein 3 isoform X1 [K11488]
* PCGF5 (116741387): polycomb group RING finger protein 5 isoform X1 [K11489]
* 116749731: LOW QUALITY PROTEIN: polycomb group RING finger protein 5-like [K11489]
* 116747378: LOW QUALITY PROTEIN: chromobox protein homolog 3-like [K11586]
* CBX3 (116759583): chromobox protein homolog 3 [K11586]
* RBBP7 (116747682): histone-binding protein RBBP7 isoform X1 [K11659]
* DCAF7 (116745297): DDB1- and CUL4-associated factor 7 isoform X1 [K11805]
* USP7 (116740062): ubiquitin carboxyl-terminal hydrolase 7 isoform X1 [K11838; EC 3.4.19.12]
* USP16 (116753217): ubiquitin carboxyl-terminal hydrolase 16 isoform X1 [K11844; EC 3.4.19.12]
* USP45 (116763687): ubiquitin carboxyl-terminal hydrolase 45 isoform X1 [K11844; EC 3.4.19.12]
* TEX10 (116755311): pre-rRNA-processing protein IPI1 [K14827]
* WDR5B (116753592): WD repeat-containing protein 5B isoform X1 [K14963]
* WDR5 (116755679): WD repeat-containing protein 5 [K14963]
* HCFC1 (116747007): host cell factor 1 isoform X1 [K14966]
* EZH1 (116745673): histone-lysine N-methyltransferase EZH1 isoform X1 [K17451; EC 2.1.1.356]
* AEBP2 (116760735): zinc finger protein AEBP2 isoform X1 [K17452]
* AUTS2 (116739760): autism susceptibility gene 2 protein [K23214]
* BCOR (116747365): BCL-6 corepressor isoform X1 [K23215]
* MBD5 (116756663): methyl-CpG-binding domain protein 5 isoform X1 [K23219]
* MGA (116748693): MAX gene-associated protein isoform X1 [K23399]
* BCORL1 (116747699): BCL-6 corepressor-like protein 1 isoform X1 [K26199]
* FBRS (116740298): probable fibrosin-1 isoform X1 [K26253]
* FBRSL1 (116765204): fibrosin-1-like protein isoform X1 [K26254]
* EPOP (116744951): elongin BC and Polycomb repressive complex 2-associated protein [K26259]
* LCOR (116741845): ligand-dependent corepressor isoform X1 [K26260]
* SFMBT2 (116749275): scm-like with four MBT domains protein 2 isoform X1 [K26269]
* SFMBT1 (116762839): scm-like with four MBT domains protein 1 isoform X1 [K26269]
* MBD6 (116760107): methyl-CpG-binding domain protein 6 isoform X1 [K26585]
